# Phenylalanine, tyrosine and tryptophan biosynthesis - Arcanobacterium haemolyticum
KEGG pathway ahe00400
Organism: Arcanobacterium haemolyticum (Prokaryotes > Bacteria > Actinomycetota > Arcanobacterium)
Projected from a reference pathway through KEGG orthologs, so not all of it need apply to this organism.
Class: Metabolism > Amino acid metabolism

Shikimate pathway, phosphoenolpyruvate + erythrose-4P => chorismate (module M00022, partly present):
1) Phosphoenolpyruvate + D-Erythrose 4-phosphate => 2-Dehydro-3-deoxy-D-arabino-heptonate 7-phosphate. Phosphoenolpyruvate + D-Erythrose 4-phosphate + H2O <=> 2-Dehydro-3-deoxy-D-arabino-heptonate 7-phosphate + Orthophosphate (R01826, EC 2.5.1.54). Catalysed by 3-deoxy-7-phosphoheptulonate synthase: Arch_0753.
2) 2-Dehydro-3-deoxy-D-arabino-heptonate 7-phosphate => 3-Dehydroquinate. 2-Dehydro-3-deoxy-D-arabino-heptonate 7-phosphate <=> 3-Dehydroquinate + Orthophosphate (R03083, EC 4.2.3.4). Catalysed by shikimate kinase / 3-dehydroquinate synthase: Arch_0848.
3) 3-Dehydroquinate <=> 3-Dehydroshikimate. 3-Dehydroquinate <=> 3-Dehydroshikimate + H2O (R03084, EC 4.2.1.10). Catalysed by 3-dehydroquinate dehydratase I: Arch_0140.
4) 3-Dehydroshikimate <=> Shikimate. Reaction R02413. No gene is listed for this step.
5) Shikimate => Shikimate 3-phosphate. ATP + Shikimate <=> ADP + Shikimate 3-phosphate (R02412, EC 2.7.1.71). Catalysed by shikimate kinase / 3-dehydroquinate synthase: Arch_0848.
6) Shikimate 3-phosphate <=> 5-O-(1-Carboxyvinyl)-3-phosphoshikimate. Phosphoenolpyruvate + Shikimate 3-phosphate <=> Orthophosphate + 5-O-(1-Carboxyvinyl)-3-phosphoshikimate (R03460, EC 2.5.1.19). Catalysed by 3-phosphoshikimate 1-carboxyvinyltransferase: Arch_0327.
7) 5-O-(1-Carboxyvinyl)-3-phosphoshikimate => Chorismate. 5-O-(1-Carboxyvinyl)-3-phosphoshikimate <=> Chorismate + Orthophosphate (R01714, EC 4.2.3.5). Catalysed by chorismate synthase: Arch_0847.

Further reactions:
- Phenylpyruvate <=> L-Phenylalanine. L-Phenylalanine + 2-Oxoglutarate <=> Phenylpyruvate + L-Glutamate (R00694, EC 2.6.1.1). Catalysed by aspartate aminotransferase: Arch_1404.
- 3-(4-Hydroxyphenyl)pyruvate <=> L-Tyrosine. L-Tyrosine + 2-Oxoglutarate <=> 3-(4-Hydroxyphenyl)pyruvate + L-Glutamate (R00734, EC 2.6.1.1). Catalysed by aspartate aminotransferase: Arch_1404.
